Organism: Carica papaya
Source: MapMan bin assignment (PLAZA 5.0)

Genes assigned to this bin (1):
- Cpa.g.sc25.185

MapMan bin: Protein biosynthesis > translation initiation > Pre-Initiation Complex (PIC) module > eIF2 Met-tRNA binding factor activity > eIF2-GDP recycling complex (eIF2B) > component eIF2B-alpha
Identifier: 17.4.1.2.3.1
Parent bin: Protein biosynthesis > translation initiation > Pre-Initiation Complex (PIC) module > eIF2 Met-tRNA binding factor activity > eIF2-GDP recycling complex (eIF2B)
